Organism: Lodderomyces orthopsilosis Co 90-125. Proteins placed by automatic annotation (unreviewed entries).

Other members. Genes: CORT_0F02200 (H8X8H0)

Pathway: protein lipoylation via exogenous pathway (protein modification) in Lodderomyces orthopsilosis Co 90-125.
